5-phospho-alpha-D-ribose 1-diphosphate biosynthesis in Collimonas arenae

Class: Metabolic intermediate biosynthesis. Proteins placed by automatic annotation (unreviewed entries).

Sub-pathway: 5-phospho-alpha-D-ribose 1-diphosphate from D-ribose 5-phosphate (route I)
Step 1 of 1: ribose-phosphate diphosphokinase (EC 2.7.6.1). Genes: prs (LT85_0672, A0A0A1FAG4), prs (CAter282_0588, A0A127PL33)
  D-ribose 5-phosphate + ATP = 5-phospho-alpha-D-ribose 1-diphosphate + AMP + H(+) [RHEA:15609]
